Glycerophospholipid metabolism in Planctopirus limnophila DSM 3776
Subsystem of EMBL GEMs Planctopirus limnophila DSM 3776, a genome-scale metabolic model of Planctopirus limnophila DSM 3776. It holds 102 reactions and 14 genes.
The model file names no subsystems; reactions are grouped by the subsystem or pathway that their identifiers have in BiGG, VMH, KEGG or MetaCyc, so a group may be only a fragment of its pathway.

1. Acyl-(acyl carrier protein):phosphate acyltransferase (C12:0) (ACPPAT120)
   Dodecanoyl-ACP (n-C12:0ACP) + H+ + Phosphate → Acyl carrier protein + Dodecanoly-phosphate (n-C12:0)  (cytosol)
   Genes: WP_013110823.1

2. Acyl-phosphate:glycerol-3-phosphate acyltransferase (C12:0) (APG3PAT120)
   Dodecanoly-phosphate (n-C12:0) + Glycerol 3-phosphate → 1-dodecanoyl-sn-glycerol 3-phosphate + H+ + Phosphate  (cytosol)
   Genes: WP_013109105.1

3. 1-tetradecanoyl-sn-glycerol 3-phosphate O-acyltransferase (n-C12:0) (AGPAT120), EC 2.3.1.51
   1-dodecanoyl-sn-glycerol 3-phosphate + Dodecanoyl-ACP (n-C12:0ACP) → Acyl carrier protein + 1,2-didodecanoyl-sn-glycerol 3-phosphate  (cytosol)
   Genes: WP_041403784.1

4. CDP-diacylglycerol synthetase (n-C12:0) (DASYN120), EC 2.7.7.41
   CTP + H+ + 1,2-didodecanoyl-sn-glycerol 3-phosphate → CDP-1,2-didodecanoylglycerol + Diphosphate  (cytosol)
   Genes: WP_013108703.1 or WP_013108997.1 or WP_013111559.1

5. Phosphatidylglycerol synthase (n-C12:0) (PGSA120), EC 2.7.8.5
   CDP-1,2-didodecanoylglycerol + Glycerol 3-phosphate → CMP + H+ + Phosphatidylglycerophosphate (didodecanoyl, n-C12:0)  (cytosol)
   Genes: WP_013109801.1

6. Acylphosphatase (C12:0) (APH120)
   Dodecanoly-phosphate (n-C12:0) + H2O → Dodecanoate (n-C12:0) + 2 H+ + Phosphate  (cytosol)

7. 2-acyl-glycerophospho-ethanolamine acyltransferase (n-C12:0) (2AGPEAT120)
   2-Acyl-sn-glycero-3-phosphoethanolamine (n-C12:0) + ATP + Dodecanoate (n-C12:0) → AMP + Phosphatidylethanolamine (didodecanoyl, n-C12:0) + Diphosphate  (cytosol)
   Genes: WP_013108996.1 or WP_013110626.1

8. 2-acyl-glycerophospho-glycerol acyltransferase (n-C12:0) (2AGPGAT120)
   2-Acyl-sn-glycero-3-phosphoglycerol (n-C12:0) + ATP + Dodecanoate (n-C12:0) → AMP + Phosphatidylglycerol (didodecanoyl, n-C12:0) + Diphosphate  (cytosol)
   Genes: WP_013108996.1 or WP_013110626.1

9. Acyl-(acyl carrier protein):phosphate acyltransferase (C14:0) (ACPPAT140)
   H+ + Myristoyl-ACP (n-C14:0ACP) + Phosphate → Acyl carrier protein + Tetradecanoyl-phosphate (n-C14:0)  (cytosol)
   Genes: WP_013110823.1

10. Acyl-phosphate:glycerol-3-phosphate acyltransferase (C14:0) (APG3PAT140)
   Glycerol 3-phosphate + Tetradecanoyl-phosphate (n-C14:0) → 1-tetradecanoyl-sn-glycerol 3-phosphate + H+ + Phosphate  (cytosol)
   Genes: WP_013109105.1

11. 1-tetradecanoyl-sn-glycerol 3-phosphate O-acyltransferase (n-C14:0) (AGPAT140), EC 2.3.1.51
   1-tetradecanoyl-sn-glycerol 3-phosphate + Myristoyl-ACP (n-C14:0ACP) → Acyl carrier protein + 1,2-ditetradecanoyl-sn-glycerol 3-phosphate  (cytosol)
   Genes: WP_041403784.1

12. CDP-diacylglycerol synthetase (n-C14:0) (DASYN140), EC 2.7.7.41
   CTP + H+ + 1,2-ditetradecanoyl-sn-glycerol 3-phosphate → CDP-1,2-ditetradecanoylglycerol + Diphosphate  (cytosol)
   Genes: WP_013108703.1 or WP_013108997.1 or WP_013111559.1

13. Phosphatidylglycerol synthase (n-C14:0) (PGSA140)
   CDP-1,2-ditetradecanoylglycerol + Glycerol 3-phosphate → CMP + H+ + Phosphatidylglycerophosphate (ditetradecanoyl, n-C14:0)  (cytosol)
   Genes: WP_013109801.1

14. Acyl-(acyl carrier protein):phosphate acyltransferase (C14:1) (ACPPAT141)
   H+ + Phosphate + Cis-tetradec-7-enoyl-[acyl-carrier protein] (n-C14:1) → Acyl carrier protein + Tetradecanoyl-phosphate (n-C14:1)  (cytosol)
   Genes: WP_013110823.1

15. Acyl-phosphate:glycerol-3-phosphate acyltransferase (C14:1) (APG3PAT141)
   Glycerol 3-phosphate + Tetradecanoyl-phosphate (n-C14:1) → 1-tetradec-7-enoyl-sn-glycerol 3-phosphate + H+ + Phosphate  (cytosol)
   Genes: WP_013109105.1

16. 1-tetradec-7-enoyl-sn-glycerol 3-phosphate O-acyltransferase (n-C14:1) (AGPAT141), EC 2.3.1.51
   1-tetradec-7-enoyl-sn-glycerol 3-phosphate + Cis-tetradec-7-enoyl-[acyl-carrier protein] (n-C14:1) → Acyl carrier protein + 1,2-ditetradec-7-enoyl-sn-glycerol 3-phosphate  (cytosol)
   Genes: WP_041403784.1

17. CDP-diacylglycerol synthetase (n-C14:1) (DASYN141), EC 2.7.7.41
   CTP + H+ + 1,2-ditetradec-7-enoyl-sn-glycerol 3-phosphate → CDP-1,2-ditetradec-7-enoylglycerol + Diphosphate  (cytosol)
   Genes: WP_013108997.1 or WP_013111559.1

18. Phosphatidylglycerol synthase (n-C14:1) (PGSA141)
   CDP-1,2-ditetradec-7-enoylglycerol + Glycerol 3-phosphate → CMP + H+ + Phosphatidylglycerophosphate (ditetradec-7-enoyl, n-C14:1)  (cytosol)
   Genes: WP_013109801.1

19. Acyl-(acyl carrier protein):phosphate acyltransferase (C16:0) (ACPPAT160)
   H+ + Palmitoyl-ACP (n-C16:0ACP) + Phosphate → Acyl carrier protein + Hexadecanoyl-phosphate (n-C16:0)  (cytosol)
   Genes: WP_013110823.1

20. Acyl-phosphate:glycerol-3-phosphate acyltransferase (C16:0) (APG3PAT160)
   Glycerol 3-phosphate + Hexadecanoyl-phosphate (n-C16:0) → 1-hexadecanoyl-sn-glycerol 3-phosphate + H+ + Phosphate  (cytosol)
   Genes: WP_013109105.1

21. 1-hexadecanoyl-sn-glycerol 3-phosphate O-acyltransferase (n-C16:0) (AGPAT160), EC 2.3.1.51
   1-hexadecanoyl-sn-glycerol 3-phosphate + Palmitoyl-ACP (n-C16:0ACP) → Acyl carrier protein + 1,2-dihexadecanoyl-sn-glycerol 3-phosphate  (cytosol)
   Genes: WP_041403784.1

22. CDP-diacylglycerol synthetase (n-C16:0) (DASYN160), EC 2.7.7.41
   CTP + H+ + 1,2-dihexadecanoyl-sn-glycerol 3-phosphate → CDP-1,2-dihexadecanoylglycerol + Diphosphate  (cytosol)
   Genes: WP_013108703.1 or WP_013108997.1 or WP_013111559.1

23. Phosphatidylglycerol synthase (n-C16:0) (PGSA160), EC 2.7.8.5
   CDP-1,2-dihexadecanoylglycerol + Glycerol 3-phosphate → CMP + H+ + Phosphatidylglycerophosphate (dihexadecanoyl, n-C16:0)  (cytosol)
   Genes: WP_013109801.1

24. Phosphatidylserine syntase (n-C16:0) (PSSA160), EC 2.7.8.8
   CDP-1,2-dihexadecanoylglycerol + L-Serine → CMP + H+ + Phosphatidylserine (dihexadecanoyl, n-C16:0)  (cytosol)

25. Phosphatidylserine decarboxylase (n-C16:0) (PSD160), EC 4.1.1.65
   H+ + Phosphatidylserine (dihexadecanoyl, n-C16:0) → CO2 + Phosphatidylethanolamine (dihexadecanoyl, n-C16:0)  (cytosol)

26. Acyl-(acyl carrier protein):phosphate acyltransferase (C16:1) (ACPPAT161)
   H+ + Cis-hexadec-9-enoyl-[acyl-carrier protein] (n-C16:1) + Phosphate → Acyl carrier protein + Hexadecanoyl-phosphate (n-C16:1)  (cytosol)
   Genes: WP_013110823.1

27. Acyl-phosphate:glycerol-3-phosphate acyltransferase (C16:1) (APG3PAT161)
   Glycerol 3-phosphate + Hexadecanoyl-phosphate (n-C16:1) → 1-hexadec-9-enoyl-sn-glycerol 3-phosphate + H+ + Phosphate  (cytosol)
   Genes: WP_013109105.1

28. 1-hexadec-7-enoyl-sn-glycerol 3-phosphate O-acyltransferase (n-C16:1) (AGPAT161), EC 2.3.1.51
   1-hexadec-9-enoyl-sn-glycerol 3-phosphate + Cis-hexadec-9-enoyl-[acyl-carrier protein] (n-C16:1) → Acyl carrier protein + 1,2-dihexadec-9-enoyl-sn-glycerol 3-phosphate  (cytosol)
   Genes: WP_041403784.1

29. CDP-diacylglycerol synthetase (n-C16:1) (DASYN161), EC 2.7.7.41
   CTP + H+ + 1,2-dihexadec-9-enoyl-sn-glycerol 3-phosphate → CDP-1,2-dihexadec-9-enoylglycerol + Diphosphate  (cytosol)
   Genes: WP_013108703.1 or WP_013108997.1 or WP_013111559.1

30. Phosphatidylglycerol synthase (n-C16:1) (PGSA161), EC 2.7.8.5
   CDP-1,2-dihexadec-9-enoylglycerol + Glycerol 3-phosphate → CMP + H+ + Phosphatidylglycerophosphate (dihexadec-9-enoyl, n-C16:1)  (cytosol)
   Genes: WP_013109801.1

31. Acyl-(acyl carrier protein):phosphate acyltransferase (C18:0) (ACPPAT180)
   H+ + Octadecanoyl-ACP (n-C18:0ACP) + Phosphate → Acyl carrier protein + Octadecanoyl-phosphate (n-C18:0)  (cytosol)
   Genes: WP_013110823.1

32. Acyl-phosphate:glycerol-3-phosphate acyltransferase (C18:0) (APG3PAT180)
   Glycerol 3-phosphate + Octadecanoyl-phosphate (n-C18:0) → 1-octadecanoyl-sn-glycerol 3-phosphate + H+ + Phosphate  (cytosol)
   Genes: WP_013109105.1

33. 1-octadecanoyl-sn-glycerol 3-phosphate O-acyltransferase (n-C18:0) (AGPAT180), EC 2.3.1.51
   1-octadecanoyl-sn-glycerol 3-phosphate + Octadecanoyl-ACP (n-C18:0ACP) → Acyl carrier protein + 1,2-dioctadecanoyl-sn-glycerol 3-phosphate  (cytosol)
   Genes: WP_041403784.1

34. CDP-diacylglycerol synthetase (n-C18:0) (DASYN180), EC 2.7.7.41
   CTP + H+ + 1,2-dioctadecanoyl-sn-glycerol 3-phosphate → CDP-1,2-dioctadecanoylglycerol + Diphosphate  (cytosol)
   Genes: WP_013108703.1 or WP_013108997.1 or WP_013111559.1

35. Phosphatidylglycerol synthase (n-C18:0) (PGSA180), EC 2.7.8.5
   CDP-1,2-dioctadecanoylglycerol + Glycerol 3-phosphate → CMP + H+ + Phosphatidylglycerophosphate (dioctadecanoyl, n-C18:0)  (cytosol)
   Genes: WP_013109801.1

36. Phosphatidylserine syntase (n-C18:0) (PSSA180), EC 2.7.8.8
   CDP-1,2-dioctadecanoylglycerol + L-Serine → CMP + H+ + Phosphatidylserine (dioctadecanoyl, n-C18:0)  (cytosol)

37. Phosphatidylserine decarboxylase (n-C18:0) (PSD180), EC 4.1.1.65
   H+ + Phosphatidylserine (dioctadecanoyl, n-C18:0) → CO2 + Phosphatidylethanolamine (dioctadecanoyl, n-C18:0)  (cytosol)

38. Acyl-(acyl carrier protein):phosphate acyltransferase (C18:1) (ACPPAT181)
   H+ + Cis-octadec-11-enoyl-[acyl-carrier protein] (n-C18:1) + Phosphate → Acyl carrier protein + Octadecanoyl-phosphate (n-C18:1)  (cytosol)
   Genes: WP_013110823.1

39. Acyl-phosphate:glycerol-3-phosphate acyltransferase (C18:1) (APG3PAT181)
   Glycerol 3-phosphate + Octadecanoyl-phosphate (n-C18:1) → 1-octadec-11-enoyl-sn-glycerol 3-phosphate + H+ + Phosphate  (cytosol)
   Genes: WP_013109105.1

40. 1-octadec-7-enoyl-sn-glycerol 3-phosphate O-acyltransferase (n-C18:1) (AGPAT181), EC 2.3.1.51
   1-octadec-11-enoyl-sn-glycerol 3-phosphate + Cis-octadec-11-enoyl-[acyl-carrier protein] (n-C18:1) → Acyl carrier protein + 1,2-dioctadec-11-enoyl-sn-glycerol 3-phosphate  (cytosol)
   Genes: WP_041403784.1

41. CDP-diacylglycerol synthetase (n-C18:1) (DASYN181), EC 2.7.7.41
   CTP + H+ + 1,2-dioctadec-11-enoyl-sn-glycerol 3-phosphate → CDP-1,2-dioctadec-11-enoylglycerol + Diphosphate  (cytosol)
   Genes: WP_013108703.1 or WP_013108997.1 or WP_013111559.1

42. Phosphatidylglycerol synthase (n-C18:1) (PGSA181), EC 2.7.8.5
   CDP-1,2-dioctadec-11-enoylglycerol + Glycerol 3-phosphate → CMP + H+ + Phosphatidylglycerophosphate (dioctadec-11-enoyl, n-C18:1)  (cytosol)
   Genes: WP_013109801.1

43. Diacylglycerol kinase (n-C16:0) (DAGK160), EC 2.7.1.107
   1,2-Diacyl-sn-glycerol (dihexadecanoyl, n-C16:0) + ATP → ADP + H+ + 1,2-dihexadecanoyl-sn-glycerol 3-phosphate  (cytosol)

44. Diacylglycerol kinase (n-C18:0) (DAGK180)
   1,2-Diacyl-sn-glycerol (dioctadecanoyl, n-C18:0) + ATP → ADP + H+ + 1,2-dioctadecanoyl-sn-glycerol 3-phosphate  (cytosol)

45. Lysophospholipase L2 (2-acylglycerophosphotidate, n-C12:0) (LPLIPAL2A120), EC 3.1.1.5
   2-dodecanoyl-sn-glycerol 3-phosphate + H2O → Dodecanoate (n-C12:0) + Glycerol 3-phosphate + 2 H+  (cytosol)

46. Glycerol-3-phosphate dehydrogenase (NAD) (G3PD1), EC 1.1.1.94
   Glycerol 3-phosphate + Nicotinamide adenine dinucleotide ⇌ Dihydroxyacetone phosphate + H+ + Nicotinamide adenine dinucleotide - reduced  (cytosol)
   Genes: WP_013109618.1 or WP_013110597.1 or WP_013111667.1

47. Glycerol 3 phosphate dehydrogenase  menaquinone 7 (G3PD4)
   Glycerol 3-phosphate + Menaquinone 7 → Dihydroxyacetone phosphate + Menaquinol 7  (cytosol)
   Genes: WP_013110597.1

48. Lysophospholipase L2 (2-acylglycerophosphotidate, n-C14:0) (LPLIPAL2A140), EC 3.1.1.5
   2-tetradecanoyl-sn-glycerol 3-phosphate + H2O → Glycerol 3-phosphate + 2 H+ + Tetradecanoate (n-C14:0)  (cytosol)

49. 2-acyl-glycerophospho-ethanolamine acyltransferase (n-C14:0) (2AGPEAT140)
   2-Acyl-sn-glycero-3-phosphoethanolamine (n-C14:0) + ATP + Tetradecanoate (n-C14:0) → AMP + Phosphatidylethanolamine (ditetradecanoyl, n-C14:0) + Diphosphate  (cytosol)
   Genes: WP_013108996.1 or WP_013110626.1

50. 2-acyl-glycerophospho-glycerol acyltransferase (n-C14:0) (2AGPGAT140)
   2-Acyl-sn-glycero-3-phosphoglycerol (n-C14:0) + ATP + Tetradecanoate (n-C14:0) → AMP + Phosphatidylglycerol (ditetradecanoyl, n-C14:0) + Diphosphate  (cytosol)
   Genes: WP_013108996.1 or WP_013110626.1

51. Lysophospholipase L2 (2-acylglycerophosphotidate, n-C14:1) (LPLIPAL2A141), EC 3.1.1.5
   2-tetradec-7-enoyl-sn-glycerol 3-phosphate + H2O → Glycerol 3-phosphate + 2 H+ + Tetradecenoate (n-C14:1)  (cytosol)

52. 2-acyl-glycerophospho-ethanolamine acyltransferase (n-C14:1) (2AGPEAT141)
   2-Acyl-sn-glycero-3-phosphoethanolamine (n-C14:1) + ATP + Tetradecenoate (n-C14:1) → AMP + Phosphatidylethanolamine (ditetradec-7-enoyl, n-C14:1) + Diphosphate  (cytosol)
   Genes: WP_013108996.1 or WP_013110626.1

53. 2-acyl-glycerophospho-glycerol acyltransferase (n-C14:1) (2AGPGAT141)
   2-Acyl-sn-glycero-3-phosphoglycerol (n-C14:1) + ATP + Tetradecenoate (n-C14:1) → AMP + Phosphatidylglycerol (ditetradec-7-enoyl, n-C14:1) + Diphosphate  (cytosol)
   Genes: WP_013108996.1 or WP_013110626.1

54. Lysophospholipase L2 (2-acylglycerophosphotidate, n-C16:1) (LPLIPAL2A161)
   2-hexadec-9-enoyl-sn-glycerol 3-phosphate + H2O → Glycerol 3-phosphate + 2 H+ + Hexadecenoate (n-C16:1)  (cytosol)

55. 2-acyl-glycerophospho-ethanolamine acyltransferase (n-C16:1) (2AGPEAT161)
   2-Acyl-sn-glycero-3-phosphoethanolamine (n-C16:1) + ATP + Hexadecenoate (n-C16:1) → AMP + Phosphatidylethanolamine (dihexadec-9enoyl, n-C16:1) + Diphosphate  (cytosol)
   Genes: WP_013108996.1 or WP_013110626.1

56. 2-acyl-glycerophospho-glycerol acyltransferase (n-C16:1) (2AGPGAT161)
   2-Acyl-sn-glycero-3-phosphoglycerol (n-C16:1) + ATP + Hexadecenoate (n-C16:1) → AMP + Phosphatidylglycerol (dihexadec-9-enoyl, n-C16:1) + Diphosphate  (cytosol)
   Genes: WP_013108996.1 or WP_013110626.1

57. Lysophospholipase L2 (2-acylglycerophosphotidate, n-C18:1) (LPLIPAL2A181)
   2-octadec-11-enoyl-sn-glycerol 3-phosphate + H2O → Glycerol 3-phosphate + 2 H+ + Octadecenoate (n-C18:1)  (cytosol)

58. 2-acyl-glycerophospho-ethanolamine acyltransferase (n-C18:1) (2AGPEAT181)
   2-Acyl-sn-glycero-3-phosphoethanolamine (n-C18:1) + ATP + Octadecenoate (n-C18:1) → AMP + Phosphatidylethanolamine (dioctadec-11-enoyl, n-C18:1) + Diphosphate  (cytosol)
   Genes: WP_013108996.1 or WP_013110626.1

59. 2-acyl-glycerophospho-glycerol acyltransferase (n-C18:1) (2AGPGAT181)
   2-Acyl-sn-glycero-3-phosphoglycerol (n-C18:1) + ATP + Octadecenoate (n-C18:1) → AMP + Phosphatidylglycerol (dioctadec-11-enoyl, n-C18:1) + Diphosphate  (cytosol)
   Genes: WP_013108996.1 or WP_013110626.1

60. Lysophospholipase L2 (2-acylglycerophosphoethanolamine, n-C16:0) (LPLIPAL2E160), EC 3.1.1.5
   2-Acyl-sn-glycero-3-phosphoethanolamine (n-C16:0) + H2O → Sn-Glycero-3-phosphoethanolamine + H+ + Hexadecanoate (n-C16:0)  (cytosol)
   Genes: WP_081440199.1

61. Glycerophosphodiester phosphodiesterase (Glycerophosphoethanolamine) (GPDDA2), EC 3.1.4.46
   Sn-Glycero-3-phosphoethanolamine + H2O → Ethanolamine + Glycerol 3-phosphate + H+  (cytosol)
   Genes: WP_052301707.1

62. 2-acyl-glycerophospho-ethanolamine acyltransferase (n-C16:0) (2AGPEAT160), EC 2.3.1.40
   2-Acyl-sn-glycero-3-phosphoethanolamine (n-C16:0) + ATP + Hexadecanoate (n-C16:0) → AMP + Phosphatidylethanolamine (dihexadecanoyl, n-C16:0) + Diphosphate  (cytosol)
   Genes: WP_013108996.1 or WP_013110626.1

63. 2-acyl-glycerophospho-glycerol acyltransferase (n-C16:0) (2AGPGAT160)
   2-Acyl-sn-glycero-3-phosphoglycerol (n-C16:0) + ATP + Hexadecanoate (n-C16:0) → AMP + Phosphatidylglycerol (dihexadecanoyl, n-C16:0) + Diphosphate  (cytosol)
   Genes: WP_013108996.1 or WP_013110626.1

64. Lysophospholipase L2 (2-acylglycerophosphoethanolamine, n-C18:0) (LPLIPAL2E180), EC 3.1.1.5
   2-Acyl-sn-glycero-3-phosphoethanolamine (n-C18:0) + H2O → Sn-Glycero-3-phosphoethanolamine + H+ + Octadecanoate (n-C18:0)  (cytosol)
   Genes: WP_081440199.1

65. 2-acyl-glycerophospho-ethanolamine acyltransferase (n-C18:0) (2AGPEAT180), EC 2.3.1.40
   2-Acyl-sn-glycero-3-phosphoethanolamine (n-C18:0) + ATP + Octadecanoate (n-C18:0) → AMP + Phosphatidylethanolamine (dioctadecanoyl, n-C18:0) + Diphosphate  (cytosol)
   Genes: WP_013108996.1 or WP_013110626.1

66. 2-acyl-glycerophospho-glycerol acyltransferase (n-C18:0) (2AGPGAT180)
   2-Acyl-sn-glycero-3-phosphoglycerol (n-C18:0) + ATP + Octadecanoate (n-C18:0) → AMP + Phosphatidylglycerol (dioctadecanoyl, n-C18:0) + Diphosphate  (cytosol)
   Genes: WP_013108996.1 or WP_013110626.1

67. Lysophospholipase L2 (2-acylglycerophosphoglycerol, n-C12:0) (LPLIPAL2G120)
   2-Acyl-sn-glycero-3-phosphoglycerol (n-C12:0) + H2O → Dodecanoate (n-C12:0) + Glycerophosphoglycerol + H+  (cytosol)

68. Glycerophosphodiester phosphodiesterase (Glycerophosphoglycerol) (GPDDA4), EC 3.1.4.46
   Glycerophosphoglycerol + H2O → Glycerol + Glycerol 3-phosphate + H+  (cytosol)
   Genes: WP_052301707.1

69. Lysophospholipase L2 (2-acylglycerophosphoglycerol, n-C14:0) (LPLIPAL2G140)
   2-Acyl-sn-glycero-3-phosphoglycerol (n-C14:0) + H2O → Glycerophosphoglycerol + H+ + Tetradecanoate (n-C14:0)  (cytosol)

70. Lysophospholipase L2 (2-acylglycerophosphoglycerol, n-C14:1) (LPLIPAL2G141)
   2-Acyl-sn-glycero-3-phosphoglycerol (n-C14:1) + H2O → Glycerophosphoglycerol + H+ + Tetradecenoate (n-C14:1)  (cytosol)

71. Lysophospholipase L2 (2-acylglycerophosphoglycerol, n-C16:0) (LPLIPAL2G160)
   2-Acyl-sn-glycero-3-phosphoglycerol (n-C16:0) + H2O → Glycerophosphoglycerol + H+ + Hexadecanoate (n-C16:0)  (cytosol)

72. Lysophospholipase L2 (2-acylglycerophosphoglycerol, n-C16:1) (LPLIPAL2G161)
   2-Acyl-sn-glycero-3-phosphoglycerol (n-C16:1) + H2O → Glycerophosphoglycerol + H+ + Hexadecenoate (n-C16:1)  (cytosol)

73. Lysophospholipase L2 (2-acylglycerophosphoglycerol, n-C18:0) (LPLIPAL2G180)
   2-Acyl-sn-glycero-3-phosphoglycerol (n-C18:0) + H2O → Glycerophosphoglycerol + H+ + Octadecanoate (n-C18:0)  (cytosol)

74. Lysophospholipase L2 (2-acylglycerophosphoglycerol, n-C18:1) (LPLIPAL2G181)
   2-Acyl-sn-glycero-3-phosphoglycerol (n-C18:1) + H2O → Glycerophosphoglycerol + H+ + Octadecenoate (n-C18:1)  (cytosol)

75. Phosphatidate phosphatase (periplasmic, n-C16:0) (PAPA160pp), EC 3.1.3.4
   H2O + 1,2-dihexadecanoyl-sn-glycerol 3-phosphate → 1,2-Diacyl-sn-glycerol (dihexadecanoyl, n-C16:0) + Phosphate  (periplasm)

76. Phosphatidate phosphatase (periplasmic, n-C18:0) (PAPA180pp)
   H2O + 1,2-dioctadecanoyl-sn-glycerol 3-phosphate → 1,2-Diacyl-sn-glycerol (dioctadecanoyl, n-C18:0) + Phosphate  (periplasm)

77. Phosphatidylglycerol phosphate phosphatase (periplasm, n-C14:0) (PGPP120pp), EC 3.1.3.27
   H2O + Phosphatidylglycerophosphate (didodecanoyl, n-C12:0) → Phosphatidylglycerol (didodecanoyl, n-C12:0) + Phosphate  (periplasm)

78. Phospholipase A1 (phosphatidylglycerol, n-C12:0) (periplasm) (PLIPA1G120pp)
   H2O + Phosphatidylglycerol (didodecanoyl, n-C12:0) → 2-Acyl-sn-glycero-3-phosphoglycerol (n-C12:0) + Dodecanoate (n-C12:0) + H+  (periplasm)

79. Phosphatidylglycerol phosphate phosphatase (periplasm, n-C14:0) (PGPP140pp)
   H2O + Phosphatidylglycerophosphate (ditetradecanoyl, n-C14:0) → Phosphatidylglycerol (ditetradecanoyl, n-C14:0) + Phosphate  (periplasm)

80. Phospholipase A1 (phosphatidylglycerol, n-C14:0) (periplasm) (PLIPA1G140pp)
   H2O + Phosphatidylglycerol (ditetradecanoyl, n-C14:0) → 2-Acyl-sn-glycero-3-phosphoglycerol (n-C14:0) + H+ + Tetradecanoate (n-C14:0)  (periplasm)

81. Phosphatidylglycerol phosphate phosphatase (periplasm, n-C14:1) (PGPP141pp)
   H2O + Phosphatidylglycerophosphate (ditetradec-7-enoyl, n-C14:1) → Phosphatidylglycerol (ditetradec-7-enoyl, n-C14:1) + Phosphate  (periplasm)

82. Phospholipase A1 (phosphatidylglycerol, n-C14:1) (periplasm) (PLIPA1G141pp)
   H2O + Phosphatidylglycerol (ditetradec-7-enoyl, n-C14:1) → 2-Acyl-sn-glycero-3-phosphoglycerol (n-C14:1) + H+ + Tetradecenoate (n-C14:1)  (periplasm)

83. Phosphatidylglycerol phosphate phosphatase (periplasm, n-C16:0) (PGPP160pp), EC 3.1.3.27
   H2O + Phosphatidylglycerophosphate (dihexadecanoyl, n-C16:0) → Phosphatidylglycerol (dihexadecanoyl, n-C16:0) + Phosphate  (periplasm)

84. Phospholipase A1 (phosphatidylglycerol, n-C16:0) (periplasm) (PLIPA1G160pp)
   H2O + Phosphatidylglycerol (dihexadecanoyl, n-C16:0) → 2-Acyl-sn-glycero-3-phosphoglycerol (n-C16:0) + H+ + Hexadecanoate (n-C16:0)  (periplasm)

85. Phosphatidylglycerol phosphate phosphatase (periplasm, n-C16:1) (PGPP161pp), EC 3.1.3.27
   H2O + Phosphatidylglycerophosphate (dihexadec-9-enoyl, n-C16:1) → Phosphatidylglycerol (dihexadec-9-enoyl, n-C16:1) + Phosphate  (periplasm)

86. Phospholipase A1 (phosphatidylglycerol, n-C16:1) (periplasm) (PLIPA1G161pp)
   H2O + Phosphatidylglycerol (dihexadec-9-enoyl, n-C16:1) → 2-Acyl-sn-glycero-3-phosphoglycerol (n-C16:1) + H+ + Hexadecenoate (n-C16:1)  (periplasm)

87. Phosphatidylglycerol phosphate phosphatase (periplasm, n-C18:0) (PGPP180pp), EC 3.1.3.27
   H2O + Phosphatidylglycerophosphate (dioctadecanoyl, n-C18:0) → Phosphatidylglycerol (dioctadecanoyl, n-C18:0) + Phosphate  (periplasm)

88. Phospholipase A1 (phosphatidylglycerol, n-C18:0) (periplasm) (PLIPA1G180pp)
   H2O + Phosphatidylglycerol (dioctadecanoyl, n-C18:0) → 2-Acyl-sn-glycero-3-phosphoglycerol (n-C18:0) + H+ + Octadecanoate (n-C18:0)  (periplasm)

89. Phosphatidylglycerol phosphate phosphatase (periplasm, n-C18:1) (PGPP181pp), EC 3.1.3.27
   H2O + Phosphatidylglycerophosphate (dioctadec-11-enoyl, n-C18:1) → Phosphatidylglycerol (dioctadec-11-enoyl, n-C18:1) + Phosphate  (periplasm)

90. Phospholipase A1 (phosphatidylglycerol, n-C18:1) (periplasm) (PLIPA1G181pp)
   H2O + Phosphatidylglycerol (dioctadec-11-enoyl, n-C18:1) → 2-Acyl-sn-glycero-3-phosphoglycerol (n-C18:1) + H+ + Octadecenoate (n-C18:1)  (periplasm)

91. Phospholipase A1 (phosphatidate, n-C12:0) (periplasm) (PLIPA1A120pp), EC 3.1.1.32
   H2O + 1,2-didodecanoyl-sn-glycerol 3-phosphate → 2-dodecanoyl-sn-glycerol 3-phosphate + Dodecanoate (n-C12:0)  (periplasm)

92. Phospholipase A1 (phosphatidate, n-C14:0) (periplasm) (PLIPA1A140pp), EC 3.1.1.32
   H2O + 1,2-ditetradecanoyl-sn-glycerol 3-phosphate → 2-tetradecanoyl-sn-glycerol 3-phosphate + Tetradecanoate (n-C14:0)  (periplasm)

93. Phospholipase A1 (phosphatidate, n-C14:1) (periplasm) (PLIPA1A141pp), EC 3.1.1.32
   H2O + 1,2-ditetradec-7-enoyl-sn-glycerol 3-phosphate → 2-tetradec-7-enoyl-sn-glycerol 3-phosphate + Tetradecenoate (n-C14:1)  (periplasm)

94. Phospholipase A1 (phosphatidate, n-C16:1) (periplasm) (PLIPA1A161pp)
   H2O + 1,2-dihexadec-9-enoyl-sn-glycerol 3-phosphate → 2-hexadec-9-enoyl-sn-glycerol 3-phosphate + Hexadecenoate (n-C16:1)  (periplasm)

95. Phospholipase A1 (phosphatidate, n-C18:1) (periplasm) (PLIPA1A181pp)
   H2O + 1,2-dioctadec-11-enoyl-sn-glycerol 3-phosphate → 2-octadec-11-enoyl-sn-glycerol 3-phosphate + Octadecenoate (n-C18:1)  (periplasm)

96. Phospholipase A1 (phosphatidylethanolamine, n-C12:0) (periplasm) (PLIPA1E120pp)
   H2O + Phosphatidylethanolamine (didodecanoyl, n-C12:0) → 2-Acyl-sn-glycero-3-phosphoethanolamine (n-C12:0) + Dodecanoate (n-C12:0) + H+  (periplasm)

97. Phospholipase A1 (phosphatidylethanolamine, n-C14:0) (periplasm) (PLIPA1E140pp)
   H2O + Phosphatidylethanolamine (ditetradecanoyl, n-C14:0) → 2-Acyl-sn-glycero-3-phosphoethanolamine (n-C14:0) + H+ + Tetradecanoate (n-C14:0)  (periplasm)

98. Phospholipase A1 (phosphatidylethanolamine, n-C14:1) (periplasm) (PLIPA1E141pp)
   H2O + Phosphatidylethanolamine (ditetradec-7-enoyl, n-C14:1) → 2-Acyl-sn-glycero-3-phosphoethanolamine (n-C14:1) + H+ + Tetradecenoate (n-C14:1)  (periplasm)

99. Phospholipase A1 (phosphatidylethanolamine, n-C16:0) (periplasm) (PLIPA1E160pp), EC 3.1.1.32
   H2O + Phosphatidylethanolamine (dihexadecanoyl, n-C16:0) → 2-Acyl-sn-glycero-3-phosphoethanolamine (n-C16:0) + H+ + Hexadecanoate (n-C16:0)  (periplasm)

100. Phospholipase A1 (phosphatidylethanolamine, n-C16:1) (periplasm) (PLIPA1E161pp)
   H2O + Phosphatidylethanolamine (dihexadec-9enoyl, n-C16:1) → 2-Acyl-sn-glycero-3-phosphoethanolamine (n-C16:1) + H+ + Hexadecenoate (n-C16:1)  (periplasm)

101. Phospholipase A1 (phosphatidylethanolamine, n-C18:0) (periplasm) (PLIPA1E180pp), EC 3.1.1.32
   H2O + Phosphatidylethanolamine (dioctadecanoyl, n-C18:0) → 2-Acyl-sn-glycero-3-phosphoethanolamine (n-C18:0) + H+ + Octadecanoate (n-C18:0)  (periplasm)

102. Phospholipase A1 (phosphatidylethanolamine, n-C18:1) (periplasm) (PLIPA1E181pp)
   H2O + Phosphatidylethanolamine (dioctadec-11-enoyl, n-C18:1) → 2-Acyl-sn-glycero-3-phosphoethanolamine (n-C18:1) + H+ + Octadecenoate (n-C18:1)  (periplasm)

Genes: WP_013108996.1, WP_013110626.1, WP_013110823.1, WP_041403784.1, WP_013109105.1, WP_013108703.1, WP_013108997.1, WP_013111559.1, WP_013109618.1, WP_013110597.1, WP_013111667.1, WP_052301707.1, WP_081440199.1, WP_013109801.1